Organism: Photobacterium ganghwense. Proteins placed by automatic annotation (unreviewed entries).

Sub-pathway: L-valine from pyruvate
Step 1 of 4: acetolactate synthase (EC 2.2.1.6). Genes: ABT57_22365 (A0A0J1GZH3), ABT57_02895 (A0A0J1HHX0), ilvH (ABT57_02900, A0A0J1HHX2)
  2 pyruvate + H(+) = (2S)-2-acetolactate + CO2 [RHEA:25249]
Step 2 of 4: ketol-acid reductoisomerase (NADP(+)) (EC 1.1.1.86); ketol-acid reductoisomerase [NAD(P)(+)] (EC 1.1.1.383). Genes: ilvC (ABT57_20030, A0A0J1H2P6)
  (2R)-2,3-dihydroxy-3-methylbutanoate + NADP(+) = (2S)-2-acetolactate + NADPH + H(+) [RHEA:22068]
  (2R,3R)-2,3-dihydroxy-3-methylpentanoate + NADP(+) = (S)-2-ethyl-2-hydroxy-3-oxobutanoate + NADPH + H(+) [RHEA:13493]
Step 3 of 4: dihydroxy-acid dehydratase (EC 4.2.1.9). Genes: ilvD (ABT57_22380, A0A0J1GZE7)
  (2R)-2,3-dihydroxy-3-methylbutanoate = 3-methyl-2-oxobutanoate + H2O [RHEA:24809]
  (2R,3R)-2,3-dihydroxy-3-methylpentanoate = (S)-3-methyl-2-oxopentanoate + H2O [RHEA:27694]
Step 4 of 4: branched-chain-amino-acid transaminase (EC 2.6.1.42). Genes: ilvE (ABT57_22375, A0A0J1GZL1)
  L-isoleucine + 2-oxoglutarate = (S)-3-methyl-2-oxopentanoate + L-glutamate [RHEA:24801]
  L-leucine + 2-oxoglutarate = 4-methyl-2-oxopentanoate + L-glutamate [RHEA:18321]
  L-valine + 2-oxoglutarate = 3-methyl-2-oxobutanoate + L-glutamate [RHEA:24813]

Pathway: L-valine biosynthesis (amino-acid biosynthesis) in Photobacterium ganghwense.
